# External stimuli response > light > red/far red light > phytochrome photoreceptor (PHY)

Organism: Quercus lobata
Source: MapMan bin assignment (PLAZA 5.0)

Genes assigned to this bin (8):
LOC115973147, LOC115973181, LOC115993774, PHYA, PHYC, QL01p054864, QL07p028912, QL93p0331_0105

Identifier: 26.1.1.1
Parent bin: External stimuli response > light > red/far red light
